NADPH to cytochrome c oxidase via plastocyanin in Fucus serratus
Subsystem of 16bestgem Fucus serratus MALE, a genome-scale metabolic model of Fucus serratus. It holds 3 reactions and 23 genes.

1. ferredoxin-NADP+ reductase (1.18.1.2-RXN)
   NADP+ + H+ + 2 a reduced ferredoxin [iron-sulfur] cluster ⇌ 2 an oxidized ferredoxin [iron-sulfur] cluster + NADPH  (extracellular)
   Genes: (F_serratus_M_contig927_20650_1 and F_serratus_M_contig5047_14917_1) or (F_serratus_M_contig943_20790_1) or (F_serratus_M_contig943_20790_1 and F_serratus_M_contig79_19152_1) or (F_serratus_M_contig79_19152_1) or (F_serratus_M_contig927_20650_1)

2. Q-cycle (PLASTOQUINOL--PLASTOCYANIN-REDUCTASE-RXN)
   a plastoquinol [cytosol] + 2 an oxidized plastocyanin [cytosol] + 2 H+ [extracellular] → a plastoquinone [cytosol] + 2 a reduced plastocyanin [cytosol] + 4 H+ [cytosol]
   Genes: (F_serratus_M_contig112_1106_1) or (F_serratus_M_contig2056_6270_1) or (F_serratus_M_contig461_13958_1) or (F_serratus_M_contig109_830_1)

3. RXN1YI0-22
   4 a reduced plastocyanin [cytosol] + dioxygen [extracellular] + 8 H+ [extracellular] → 4 H+ [cytosol] + 4 an oxidized plastocyanin [cytosol] + 2 H2O [extracellular]
   Genes: (F_serratus_M_contig1144_1240_1) or (F_serratus_M_contig1408_2944_1) or (F_serratus_M_contig58_16246_1) or (F_serratus_M_contig633_17220_1) or (F_serratus_M_contig302_9822_1) or (F_serratus_M_contig2042_6218_1 and F_serratus_M_contig4329_13274_1 and F_serratus_M_contig4809_14389_1) or (F_serratus_M_contig533_15415_1) or (F_serratus_M_contig905_20472_1) or (F_serratus_M_contig4329_13274_1) or (F_serratus_M_contig413_12791_1) or (F_serratus_M_contig4809_14389_1) or (F_serratus_M_contig2112_6543_1) or (F_serratus_M_contig1650_4290_1) or (F_serratus_M_contig721_18459_1) or (F_serratus_M_contig1378_2746_1)